# Propanoate metabolism - Spiroplasma eriocheiris
KEGG pathway seri00640
Organism: Spiroplasma eriocheiris (Prokaryotes > Bacteria > Mycoplasmatota > Spiroplasma)
The steps and any description are KEGG's general ones. This genome's genes are matched to them by orthology.
Class: Metabolism > Carbohydrate metabolism

Reactions
Propanoyl phosphate <=> Propanoyl-CoA. Propanoyl-CoA + Orthophosphate <=> Propanoyl phosphate + CoA (R00921, EC 2.3.1.8). Catalysed by phosphate acetyltransferase: eutD (SERIO_v1c09830).
2-Oxobutanoate <=> Propanoyl-CoA. 2-Oxobutanoate + CoA <=> Propanoyl-CoA + Formate (R06987, EC 2.3.1.54). Catalysed by formate C-acetyltransferase: pflD (SERIO_v1c08820).
Enzyme N6-(dihydrolipoyl)lysine => Enzyme N6-(lipoyl)lysine. Enzyme N6-(dihydrolipoyl)lysine + NAD+ <=> Enzyme N6-(lipoyl)lysine + NADH + H+ (R07618, EC 1.8.1.4). Catalysed by dihydrolipoyl dehydrogenase: pdhD (SERIO_v1c03440).
Propanoate <=> Propanoyl phosphate. ATP + Propanoate <=> ADP + Propanoyl phosphate (R01353, EC 2.7.2.1). Catalysed by acetate kinase: ackA (SERIO_v1c09820).
2-Hydroxybutanoic acid <=> 2-Oxobutanoate. 2-Hydroxybutanoic acid + NAD+ <=> 2-Oxobutanoate + NADH + H+ (R01000, EC 1.1.1.27). Catalysed by L-lactate dehydrogenase: ldh (SERIO_v1c08230).
